Organism: Cucumis sativus
Source: MapMan bin assignment (MapMan store resource 536)

Genes assigned to this bin (1):
- csav3_2g016630

MapMan bin: Phytohormone action > abscisic acid > biosynthesis > zeaxanthin epoxidase (ABA1)
Identifier: 11.1.1.1
Parent bin: Phytohormone action > abscisic acid > biosynthesis
